Organism: Camelina sativa
Source: PlantRegMap
Method: promoter motif matches that lie in conserved elements or pass the FunTFBS conservation filter

Targets with a functional binding site (FunTFBS) (47):
Csa01g023220, Csa01g023890, Csa02g002370, Csa02g070280, Csa03g017200, Csa04g012360, Csa04g059170, Csa05g003390, Csa05g050950, Csa06g048730, Csa07g033310, Csa07g034470, Csa07g047710, Csa07g063780, Csa08g008330, Csa08g011850, Csa08g011860, Csa08g056150, Csa09g011380, Csa09g078730, Csa10g003340, Csa10g051850, Csa11g012900, Csa11g067940, Csa11g071050,
Csa11g103690, Csa12g003620, Csa12g009600, Csa12g009610, Csa12g033730, Csa13g041510, Csa14g053160, Csa15g001560, Csa16g052020, Csa16g055480, Csa17g059350, Csa17g076670, Csa17g093270, Csa18g027030, Csa18g035610, Csa18g040230, Csa19g002630, Csa19g013450, Csa19g028790, Csa20g001540, Csa20g006840, Csa20g022130

Regulon: Csa01g041480 targets
